Pathway: O-Antigen nucleotide sugar biosynthesis - Komagataeibacter rhaeticus
KEGG pathway kre00541
Organism: Komagataeibacter rhaeticus (Prokaryotes > Bacteria > Alphaproteobacteria > Komagataeibacter)
Genes are placed on KEGG's reference pathway by orthology. The organism may not use every step.
Class: Metabolism > Glycan biosynthesis and metabolism

dTDP-L-Rha biosynthesis, Glc-1P => dTDP-L-Rha (module M00793, complete in this genome)
Step 1: D-Glucose 1-phosphate => dTDP-glucose. dTTP + D-Glucose 1-phosphate <=> Diphosphate + dTDP-glucose (R02328, EC 2.7.7.24). Catalysed by glucose-1-phosphate thymidylyltransferase: rfbA (GWK63_04965).
Step 2: dTDP-glucose => dTDP-4-oxo-6-deoxy-D-glucose. dTDP-glucose <=> dTDP-4-oxo-6-deoxy-D-glucose + H2O (R06513, EC 4.2.1.46). Catalysed by dTDP-glucose 4,6-dehydratase: rfbB (GWK63_00230), rfbB (GWK63_04960).
Step 3: dTDP-4-oxo-6-deoxy-D-glucose <=> dTDP-4-dehydro-beta-L-rhamnose (R06514, EC 5.1.3.13). Catalysed by dTDP-4-dehydrorhamnose 3,5-epimerase: rfbC (GWK63_04870), GWK63_14630.
Step 4: dTDP-4-dehydro-beta-L-rhamnose => dTDP-L-rhamnose. dTDP-L-rhamnose + NADP+ <=> dTDP-4-dehydro-beta-L-rhamnose + NADPH + H+ (R02777, EC 1.1.1.133). Catalysed by dTDP-4-dehydrorhamnose reductase: rfbD (GWK63_04865), rfbD (GWK63_14635).

Further reactions
* UDP-glucose => UDP-glucuronate. UDP-glucose + H2O + 2 NAD+ <=> UDP-glucuronate + 2 NADH + 2 H+ (R00286, EC 1.1.1.22). Catalysed by UDPglucose 6-dehydrogenase: GWK63_04910.
* UDP-2-acetamido-2-deoxy-alpha-D-ribo-hex-3-uluronate => UDP-2-acetamido-3-amino-2,3-dideoxy-alpha-D-glucuronate. UDP-2-acetamido-2-deoxy-alpha-D-ribo-hex-3-uluronate + L-Glutamate <=> UDP-2-acetamido-3-amino-2,3-dideoxy-alpha-D-glucuronate + 2-Oxoglutarate (R10141, EC 2.6.1.98). Catalysed by UDP-2-acetamido-2-deoxy-ribo-hexuluronate aminotransferase: GWK63_04025.
* D-Mannose 1-phosphate <=> GDP-mannose. GTP + D-Mannose 1-phosphate <=> Diphosphate + GDP-mannose (R00885, EC 2.7.7.13). Catalysed by mannose-1-phosphate guanylyltransferase / mannose-6-phosphate isomerase: GWK63_02500, GWK63_04915.
* D-Glucose 1-phosphate <=> UDP-glucose. UTP + D-Glucose 1-phosphate <=> Diphosphate + UDP-glucose (R00289, EC 2.7.7.9). Catalysed by UTP--glucose-1-phosphate uridylyltransferase: galU (GWK63_08470).
* N-Acetyl-alpha-D-glucosamine 1-phosphate => UDP-N-acetyl-alpha-D-glucosamine. UTP + N-Acetyl-alpha-D-glucosamine 1-phosphate <=> Diphosphate + UDP-N-acetyl-alpha-D-glucosamine (R00416, EC 2.7.7.23). Catalysed by bifunctional UDP-N-acetylglucosamine pyrophosphorylase / glucosamine-1-phosphate N-acetyltransferase: glmU (GWK63_05125).

Other genes on the map
* GWK63_11825: NAD-dependent epimerase/dehydratase family protein [K08679; EC 5.1.3.6]
* GWK63_06850: phosphomannomutase [K01840; EC 5.4.2.8]
* GWK63_08475: phosphomannomutase/phosphoglucomutase [K01840; EC 5.4.2.8]

Modules complete in this genome
* dTDP-L-Rha biosynthesis, Glc-1P => dTDP-L-Rha (M00793)
